A KEGG organism pathway
Organism: Streptococcus nidrosiense (Prokaryotes > Bacteria > Bacilli > Streptococcus)
Projected from a reference pathway through KEGG orthologs, so not all of it need apply to this organism.
Only part of this genome's gene assignments is listed here.

[Genes]
* ligA (AAFQ93_07290): DNA ligase (NAD+) [K01972; EC 6.5.1.2]
* dnaB (AAFQ93_02100): replicative DNA helicase [K02314; EC 5.6.2.3]
* dnaG (AAFQ93_05975): DNA primase [K02316; EC 2.7.7.101]
* polA (AAFQ93_02115): DNA polymerase I [K02335; EC 2.7.7.7]
* AAFQ93_05265: DNA polymerase III subunit alpha [K02337; EC 2.7.7.7]
* dnaN (AAFQ93_01905): DNA polymerase III subunit beta [K02338; EC 2.7.7.7]
* holA (AAFQ93_05660): DNA polymerase III subunit delta [K02340; EC 2.7.7.7]
* AAFQ93_07705: DNA polymerase III subunit delta' [K02341; EC 2.7.7.7]
* dnaX (AAFQ93_07780): DNA polymerase III subunit gamma/tau [K02343; EC 2.7.7.7]

This pathway is DNA replication - Streptococcus nidrosiense.
KEGG pathway snid03030
Class: Genetic Information Processing > Replication and repair
